Protein biosynthesis > ribosome biogenesis > large ribosomal subunit (LSU) > LSU proteome > component RPL30
Triticum dicoccoides, MapMan bin assignment (PLAZA 5.0)

Identifier: 17.1.2.1.31
Parent bin: Protein biosynthesis > ribosome biogenesis > large ribosomal subunit (LSU) > LSU proteome

Genes assigned to this bin (7):
LOC119267986 TRIDC1AG045670 TRIDC3BG004260 TRIDC3BG029900 TRIDC4BG026150 TRIDC7AG068820 TRIDC7BG063140
